Hexose metabolism in Flavobacterium reichenbachii

Class: Carbohydrate metabolism. Proteins placed by automatic annotation (unreviewed entries).

Member: aldose 1-epimerase (EC 5.1.3.3). Genes: IW19_18235 (A0A085ZSB0), IW19_18270 (A0A085ZSB7)
  alpha-D-glucose = beta-D-glucose [RHEA:10264]
